One subsystem of EMBL GEMs Erwinia toletana DAPP PG 735, a genome-scale metabolic model of Erwinia toletana DAPP PG 735: 3 reactions and 4 genes.
The model file names no subsystems; reactions are grouped by the subsystem or pathway that their identifiers have in BiGG, VMH, KEGG or MetaCyc, so a group may be only a fragment of its pathway.

reaction | equation | compartment | EC | gene rule | PMID
Fatty acid oxidation (tetradecanoate) | ATP + 7 CoA + 6 FAD + 6 H2O + 6 NAD+ + Tetradecanoate (n-C14:0) => 7 Acetyl-CoA + AMP + 6 FADH2 + 6 H+ + 6 NADH + Diphosphate | cytosol | - | WP_017800691.1 and WP_017800692.1 and WP_017800735.1 and WP_026111527.1 | -
Fatty acid oxidation (n-C16:0) | ATP + 8 CoA + 7 FAD + 7 H2O + Hexadecanoate (n-C16:0) + 7 NAD+ => 8 Acetyl-CoA + AMP + 7 FADH2 + 7 H+ + 7 NADH + Diphosphate | cytosol | - | WP_017800691.1 and WP_017800692.1 and WP_017800735.1 and WP_026111527.1 | -
Fatty acid oxidation (octadecanoate) | ATP + 9 CoA + 8 FAD + 8 H2O + 8 NAD+ + Octadecanoate (n-C18:0) => 9 Acetyl-CoA + AMP + 8 FADH2 + 8 H+ + 8 NADH + Diphosphate | cytosol | - | WP_017800691.1 and WP_017800692.1 and WP_017800735.1 and WP_026111527.1 | -

Subsystem: Fatty Acid Metabolism